Organism: Bradyrhizobium niftali. Proteins placed by automatic annotation (unreviewed entries).

Sub-pathway: S-methyl-5-thio-alpha-D-ribose 1-phosphate from S-methyl-5'-thioadenosine (phosphorylase route)
Step 1 of 1: S-methyl-5'-thioadenosine phosphorylase (EC 2.4.2.28). Genes: mtnP (E4K65_16135, A0A4Y9LWI3)
  S-methyl-5'-thioadenosine + phosphate = 5-(methylsulfanyl)-alpha-D-ribose 1-phosphate + adenine [RHEA:11852]

Sub-pathway: L-methionine from S-methyl-5-thio-alpha-D-ribose 1-phosphate
Step 1 of 6: S-methyl-5-thioribose-1-phosphate isomerase (EC 5.3.1.23). Genes: mtnA (E4K65_16130, A0A4Y9LWJ9)
  5-(methylsulfanyl)-alpha-D-ribose 1-phosphate = 5-(methylsulfanyl)-D-ribulose 1-phosphate [RHEA:19989]

Pathway: L-methionine biosynthesis via salvage pathway (amino-acid biosynthesis) in Bradyrhizobium niftali.
